Organism: Aspergillus wentii DTO 134E9. Proteins placed by automatic annotation (unreviewed entries).

Sub-pathway: all-trans-phytoene from geranylgeranyl diphosphate
Step 1 of 1: 15-cis-phytoene synthase (EC 2.5.1.32); lycopene beta-cyclase (EC 5.5.1.19). Genes: ASPWEDRAFT_689586 (A0A1L9R8T8)
  2 (2E,6E,10E)-geranylgeranyl diphosphate = 15-cis-phytoene + 2 diphosphate [RHEA:34475]
  gamma-carotene = all-trans-beta-carotene [RHEA:32239]
  all-trans-lycopene = gamma-carotene [RHEA:32219]

Pathway: phytoene biosynthesis (carotenoid biosynthesis) in Aspergillus wentii DTO 134E9.
